Alanine and Aspartate Metabolism in Pelobacter carbinolicus DSM 2380
Subsystem of EMBL GEMs Pelobacter carbinolicus DSM 2380, a genome-scale metabolic model of Pelobacter carbinolicus DSM 2380. It holds 5 reactions and 10 genes.
The model file names no subsystems; reactions are grouped by the subsystem or pathway that their identifiers have in BiGG, VMH, KEGG or MetaCyc, so a group may be only a fragment of its pathway.

reaction | equation | compartment | EC | gene rule | PMID
ALAR: Alanine racemase | L-Alanine <=> D-Alanine | cytosol | 5.1.1.1 | WP_011341988.1 | -
ALATA_L: L-alanine transaminase | 2-Oxoglutarate + L-Alanine <=> L-Glutamate + Pyruvate | cytosol | 2.6.1.2 | WP_011340382.1 or WP_011341329.1 or WP_011342552.1 | -
ASPTA: Aspartate transaminase | 2-Oxoglutarate + L-Aspartate <=> L-Glutamate + Oxaloacetate | cytosol | 2.6.1.1 | WP_011339658.1 or WP_011341302.1 or WP_011341329.1 or WP_011341379.1 or WP_011341633.1 or WP_011342552.1 | -
ASNS1: Asparagine synthase (glutamine-hydrolysing) | L-Aspartate + ATP + L-Glutamine + H2O => AMP + L-Asparagine + L-Glutamate + H+ + Diphosphate | cytosol | 6.3.5.4 | - | -
ASPT: L-aspartase | L-Aspartate => Fumarate + Ammonium | cytosol | 4.3.1.1 | WP_011339996.1 or WP_011341362.1 | -